Organism: Capsella grandiflora
Source: PlantRegMap
Method: promoter scan with the factor's binding motif, no further support

Genes with the motif in their promoter (160):
Cagra.0007s0052, Cagra.0050s0030, Cagra.0050s0040, Cagra.0056s0001, Cagra.0056s0011, Cagra.0104s0027, Cagra.0133s0091, Cagra.0202s0036, Cagra.0202s0037, Cagra.0239s0016, Cagra.0248s0016, Cagra.0248s0036, Cagra.0248s0104, Cagra.0248s0121, Cagra.0248s0122, Cagra.0301s0005, Cagra.0352s0026, Cagra.0406s0003, Cagra.0418s0009, Cagra.0434s0048, Cagra.0434s0049, Cagra.0448s0030, Cagra.0537s0023, Cagra.0549s0003, Cagra.0558s0012,
Cagra.0568s0027, Cagra.0568s0089, Cagra.0596s0002, Cagra.0605s0040, Cagra.0666s0019, Cagra.0682s0001, Cagra.0690s0002, Cagra.0698s0006, Cagra.0716s0085, Cagra.0824s0006, Cagra.0824s0007, Cagra.0824s0100, Cagra.0897s0015, Cagra.0897s0016, Cagra.0925s0062, Cagra.0926s0069, Cagra.0926s0070, Cagra.0964s0002, Cagra.1004s0006, Cagra.1004s0012, Cagra.1051s0002, Cagra.11220s0005, Cagra.1157s0029, Cagra.11649s0002, Cagra.1194s0008,
Cagra.1194s0036, Cagra.1225s0023, Cagra.12696s0001, Cagra.1317s0039, Cagra.1317s0045, Cagra.1317s0076, Cagra.14069s0002, Cagra.14108s0001, Cagra.1443s0006, Cagra.1451s0011, Cagra.15036s0018, Cagra.1508s0114, Cagra.1561s0041, Cagra.1561s0042, Cagra.1561s0055, Cagra.1561s0056, Cagra.1562s0009, Cagra.1562s0035, Cagra.1626s0020, Cagra.1626s0027, Cagra.1642s0106, Cagra.16435s0013, Cagra.1655s0002, Cagra.1663s0002, Cagra.1671s0400,
Cagra.1681s0001, Cagra.1681s0004, Cagra.1704s0004, Cagra.1735s0005, Cagra.1873s0002, Cagra.18893s0001, Cagra.1968s0087, Cagra.1968s0097, Cagra.1972s0003, Cagra.2027s0004, Cagra.20532s0001, Cagra.21079s0008, Cagra.2240s0039, Cagra.22463s0002, Cagra.2261s0004, Cagra.2281s0029, Cagra.2374s0047, Cagra.2438s0042, Cagra.2460s0012, Cagra.25006s0004, Cagra.2516s0001, Cagra.2516s0013, Cagra.25174s0001, Cagra.2564s0012, Cagra.2564s0013,
Cagra.2615s0001, Cagra.2692s0029, Cagra.2761s0007, Cagra.2776s0012, Cagra.28087s0001, Cagra.2826s0012, Cagra.2848s0024, Cagra.2956s0003, Cagra.2961s0047, Cagra.3086s0005, Cagra.3108s0002, Cagra.3126s0017, Cagra.3132s0003, Cagra.3166s0031, Cagra.3166s0032, Cagra.3166s0074, Cagra.3418s0003, Cagra.3418s0004, Cagra.3467s0033, Cagra.3517s0040, Cagra.3519s0030, Cagra.3641s0010, Cagra.3641s0020, Cagra.3706s0034, Cagra.3807s0047,
Cagra.3839s0002, Cagra.3839s0003, Cagra.3882s0001, Cagra.3954s0031, Cagra.4003s0044, Cagra.4095s0001, Cagra.4111s0005, Cagra.4214s0001, Cagra.4247s0010, Cagra.4290s0012, Cagra.4395s0160, Cagra.4395s0161, Cagra.4395s0219, Cagra.4395s0220, Cagra.4408s0003, Cagra.4553s0014, Cagra.5072s0001, Cagra.5131s0012, Cagra.5163s0001, Cagra.5393s0001, Cagra.5647s0003, Cagra.5959s0003, Cagra.6296s0004, Cagra.6388s0001, Cagra.6414s0002,
Cagra.6745s0005, Cagra.6845s0005, Cagra.7534s0001, Cagra.8153s0005, Cagra.8649s0003, Cagra.8996s0011, Cagra.9148s0003, Cagra.9217s0007, Cagra.9217s0020, Cagra.9356s0001

Regulon: Cagra.9104s0001 targets
